# Lysine degradation - Purpureocillium takamizusanense
KEGG pathway ptkz00310
Organism: Purpureocillium takamizusanense (Eukaryotes > Fungi > Ascomycetes > Sordariomycetes)
Genes are placed on KEGG's reference pathway by orthology. The organism may not use every step.
Class: Metabolism > Amino acid metabolism

[Reactions]
* 5-Oxopentanoate <=> Glutarate. 5-Oxopentanoate + NAD+ + H2O <=> Glutarate + NADH + H+ (R02401, EC 1.2.1.20). Catalysed by succinate-semialdehyde dehydrogenase / glutarate-semialdehyde dehydrogenase: UGA2_2 (JDV02_009302).
* Glutaryl-CoA => Crotonoyl-CoA. Glutaryl-CoA + Electron-transferring flavoprotein <=> Crotonoyl-CoA + Reduced electron-transferring flavoprotein + CO2 (R02488, EC 1.3.8.6). Catalysed by glutaryl-CoA dehydrogenase: JDV02_003975.
* Crotonoyl-CoA => (S)-3-Hydroxybutanoyl-CoA. (S)-3-Hydroxybutanoyl-CoA <=> Crotonoyl-CoA + H2O (R03026, EC 4.2.1.17). Catalysed by enoyl-CoA hydratase: JDV02_000878, JDV02_003185.
* Acetoacetyl-CoA => Acetyl-CoA. 2 Acetyl-CoA <=> CoA + Acetoacetyl-CoA (R00238, EC 2.3.1.9). Catalysed by acetyl-CoA C-acetyltransferase: JDV02_007658, ERG10 (JDV02_008990).
* [Dihydrolipoyllysine-residue succinyltransferase] S-glutaryldihydrolipoyllysine => Glutaryl-CoA. Glutaryl-CoA + Enzyme N6-(dihydrolipoyl)lysine <=> CoA + [Dihydrolipoyllysine-residue succinyltransferase] S-glutaryldihydrolipoyllysine (R02571, EC 2.3.1.61). Catalysed by 2-oxoglutarate dehydrogenase E2 component (dihydrolipoamide succinyltransferase): KGD2 (JDV02_003671), JDV02_009509.
* Enzyme N6-(dihydrolipoyl)lysine => Enzyme N6-(lipoyl)lysine. Enzyme N6-(dihydrolipoyl)lysine + NAD+ <=> Enzyme N6-(lipoyl)lysine + NADH + H+ (R07618, EC 1.8.1.4). Catalysed by dihydrolipoyl dehydrogenase: LPD1 (JDV02_003690).
* L-Lysine => N6-(L-1,3-Dicarboxypropyl)-L-lysine. N6-(L-1,3-Dicarboxypropyl)-L-lysine + NAD+ + H2O <=> L-Lysine + 2-Oxoglutarate + NADH + H+ (R00715, EC 1.5.1.7). Catalysed by saccharopine dehydrogenase (NAD+, L-lysine forming): LYS1 (JDV02_004112).
* N6-(L-1,3-Dicarboxypropyl)-L-lysine <=> L-2-Aminoadipate 6-semialdehyde. N6-(L-1,3-Dicarboxypropyl)-L-lysine + NADP+ + H2O <=> L-Glutamate + L-2-Aminoadipate 6-semialdehyde + NADPH + H+ (R02315, EC 1.5.1.10). Catalysed by saccharopine dehydrogenase (NADP+, L-glutamate forming): LYS9 (JDV02_005266).
* L-Pipecolate => (S)-2,3,4,5-Tetrahydropyridine-2-carboxylate. L-Pipecolate + Oxygen <=> (S)-2,3,4,5-Tetrahydropyridine-2-carboxylate + Hydrogen peroxide (R02204, EC 1.5.3.7). Catalysed by sarcosine oxidase / L-pipecolate oxidase: JDV02_000350, JDV02_004120, JDV02_005005, JDV02_008497, JDV02_009693.
* Protein lysine => Protein N6-methyl-L-lysine. Protein lysine + S-Adenosyl-L-methionine <=> Protein N6-methyl-L-lysine + S-Adenosyl-L-homocysteine (R03875, EC 2.1.1.354, 2.1.1.355, 2.1.1.359, 2.1.1.360). Catalysed by [histone H3]-lysine4 N-trimethyltransferase ASH1L: JDV02_008304; [histone H3]-lysine9 N-trimethyltransferase SUV39H: JDV02_005401; [histone H3]-lysine4 N-trimethyltransferase SETD1: SET1 (JDV02_005368); [histone H3]-lysine79 N-trimethyltransferase: DOT1 (JDV02_002820); [histone H3]-lysine36 N-trimethyltransferase: SET2 (JDV02_007371).
* Protein N6-methyl-L-lysine => Protein N6,N6-dimethyl-L-lysine. S-Adenosyl-L-methionine + Protein N6-methyl-L-lysine <=> S-Adenosyl-L-homocysteine + Protein N6,N6-dimethyl-L-lysine (R04866, EC 2.1.1.354, 2.1.1.355, 2.1.1.359, 2.1.1.360, 2.1.1.362). Catalysed by [histone H3]-lysine4 N-trimethyltransferase ASH1L: JDV02_008304; [histone H3]-lysine9 N-trimethyltransferase SUV39H: JDV02_005401; [histone H3]-lysine4 N-trimethyltransferase SETD1: SET1; [histone H3]-lysine79 N-trimethyltransferase: DOT1; [histone H4]-N-methyl-L-lysine20 N-methyltransferase: set9 (JDV02_000642); [histone H3]-lysine36 N-trimethyltransferase: SET2.
* Protein N6,N6-dimethyl-L-lysine => Protein N6,N6,N6-trimethyl-L-lysine. S-Adenosyl-L-methionine + Protein N6,N6-dimethyl-L-lysine <=> S-Adenosyl-L-homocysteine + Protein N6,N6,N6-trimethyl-L-lysine (R04867, EC 2.1.1.354, 2.1.1.355, 2.1.1.359, 2.1.1.360). Catalysed by [histone H3]-lysine4 N-trimethyltransferase ASH1L: JDV02_008304; [histone H3]-lysine9 N-trimethyltransferase SUV39H: JDV02_005401; [histone H3]-lysine4 N-trimethyltransferase SETD1: SET1; [histone H3]-lysine79 N-trimethyltransferase: DOT1; [histone H3]-lysine36 N-trimethyltransferase: SET2.
* N6,N6,N6-Trimethyl-L-lysine => (3S)-3-Hydroxy-N6,N6,N6-trimethyl-L-lysine. N6,N6,N6-Trimethyl-L-lysine + 2-Oxoglutarate + Oxygen <=> (3S)-3-Hydroxy-N6,N6,N6-trimethyl-L-lysine + Succinate + CO2 (R03451, EC 1.14.11.8). Catalysed by trimethyllysine dioxygenase: JDV02_005009.
* 4-Trimethylammoniobutanal => 4-Trimethylammoniobutanoate. 4-Trimethylammoniobutanal + NAD+ + H2O <=> 4-Trimethylammoniobutanoate + NADH + H+ (R03283, EC 1.2.1.3). Catalysed by aldehyde dehydrogenase (NAD+): JDV02_000098, JDV02_002801, ALD5 (JDV02_006361), ALD2_1 (JDV02_006543), ALD2_3 (JDV02_010586).
